Organism: Physcomitrium patens
Source: MapMan bin assignment (MapMan store resource 542)

Dehydrogenase (9):
pp3c13_16600v3.1, pp3c14_22460v3.1, pp3c19_11670v3.1, pp3c1_36440v3.1, pp3c2_4200v3.1, pp3c3_20260v3.1, pp3c4_7960v3.1, pp3c4_7965v3.1, pp3c8_13280v3.1

MapMan bin: Nutrient uptake > nitrogen assimilation > glutamate deamination
Identifier: 25.1.5
Parent bin: Nutrient uptake > nitrogen assimilation
Child terms with annotated genes: Nutrient uptake > nitrogen assimilation > glutamate deamination > glutamate dehydrogenase (9)
